Folate biosynthesis in Euhalothece natronophila Z-M001

Genome GCF_007904085.1 (Cyanobacteriota); 5 of 9 orthologous groups present.

- FolE, GTP cyclohydrolase I (COG0302; EC 3.5.4.16): FRE64_RS08605 (WP_146295591.1, 226 aa)
- FolB, Dihydroneopterin aldolase (COG1539; EC 4.1.2.25): FRE64_RS15705 (WP_146297093.1, 119 aa)
- FolK, 7,8-dihydro-6-hydroxymethylpterin-pyrophosphokinase (COG0801; EC 2.7.6.3): FRE64_RS13050 (WP_146297363.1, 165 aa)
- FolP, Dihydropteroate synthase (COG0294; EC 2.5.1.15): FRE64_RS02005 (WP_146294425.1, 130 aa), FRE64_RS11065 (WP_146297342.1, 260 aa)
- FolC, Folylpolyglutamate synthase/Dihydrofolate synthase (COG0285; EC 6.3.2.12;EC 6.3.2.17): FRE64_RS07115 (WP_146295324.1, 412 aa)
Not found in this genome: FolE2 (COG1469), NIF3 (COG0327), PhoA (COG1785), FolA (COG0262)
